MYCL
Organism: Homo sapiens
Evidence: text mining, prediction, high-throughput screens or automatic expansion of pathway diagrams; not curated as such by hand
Identifier: P12524
Protein name: Protein L-Myc

Text-mined or predicted regulation:
1. GLI1 (Transcription activator GLI1) induces transcription of MYCL [TFactS, DoRothEA confidence D; PMID 18924150]
2. MYF5 (Myogenic factor 5) induces transcription of MYCL [GEREDB; PMID 16275751]
3. MYOD1 (Myoblast determination protein 1) induces transcription of MYCL [GEREDB; PMID 16275751]
4. Transcription factors without a cited paper, each regulates transcription of MYCL: CEBPA [ARACNe-GTEx, PAZAR, DoRothEA confidence D]; CTCF, FOS, SOX2, STAT1, TFAP2C [PAZAR, DoRothEA confidence D]; CXXC4, NR1H3, ZNF197, ZNF766 [ReMap, DoRothEA confidence D]